Protein neddylation in Penicillium italicum

Class: Protein modification. Proteins placed by automatic annotation (unreviewed entries).

Other members. Genes: PITC_055040 (A0A0A2L8X8), PITC_017910 (A0A0A2LAY7)
